N-acetylneuraminate metabolism in Microcebus murinus

Class: Amino-sugar metabolism. Proteins placed by automatic annotation (unreviewed entries).

Member: N-acylneuraminate cytidylyltransferase (EC 2.7.7.43). Genes: CMAS (A0A8C5UNU0)
  an N-acylneuraminate + CTP = a CMP-N-acyl-beta-neuraminate + diphosphate [RHEA:11344]
Member: CMP-N-acetylneuraminate monooxygenase (EC 1.14.18.2). Genes: LOC105858327 (A0A8C5VZ54)
  CMP-N-acetyl-beta-neuraminate + 2 Fe(II)-[cytochrome b5] + O2 + 2 H(+) = CMP-N-glycoloyl-beta-neuraminate + 2 Fe(III)-[cytochrome b5] + H2O [RHEA:16145]
